A KEGG organism pathway
Organism: Candidatus Chlorohelix allophototropha (Prokaryotes > Bacteria > Chloroflexota > Chlorohelix)
Projected from a reference pathway through KEGG orthologs, so not all of it need apply to this organism.

Genes:
- OZ401_000336: NADH-quinone oxidoreductase subunit
- OZ401_002520: NADH-quinone oxidoreductase subunit
- OZ401_000337: NADH-quinone oxidoreductase subunit
- OZ401_000338: NADH-quinone oxidoreductase subunit

This pathway is Oxidative phosphorylation - Candidatus Chlorohelix allophototropha.
KEGG pathway call00190
Class: Metabolism > Energy metabolism

Modules complete in this genome:
- NADH:quinone oxidoreductase, prokaryotes (M00144)
- Succinate dehydrogenase, prokaryotes (M00149)
- F-type ATPase, prokaryotes and chloroplasts (M00157)
